Organism: Aspergillus versicolor CBS 583.65. Proteins placed by automatic annotation (unreviewed entries).

Sub-pathway: XMP from IMP
Step 1 of 1: IMP dehydrogenase (EC 1.1.1.205). Genes: ASPVEDRAFT_672286 (A0A1L9PLK7)
  IMP + NAD(+) + H2O = XMP + NADH + H(+) [RHEA:11708]

Pathway: XMP biosynthesis via de novo pathway (purine metabolism) in Aspergillus versicolor CBS 583.65.
